Organism: Jannaschia faecimaris. Proteins placed by automatic annotation (unreviewed entries).

Sub-pathway: L-threonine from L-aspartate
Step 1 of 5: aspartate kinase (EC 2.7.2.4). Genes: SAMN05444004_105171 (A0A1H3PV00)
  L-aspartate + ATP = 4-phospho-L-aspartate + ADP [RHEA:23776]
Step 2 of 5: aspartate-semialdehyde dehydrogenase (EC 1.2.1.11). Genes: asd (SAMN05444004_10162, A0A1H3IPR0)
  L-aspartate 4-semialdehyde + phosphate + NADP(+) = 4-phospho-L-aspartate + NADPH + H(+) [RHEA:24284]
Step 5 of 5: threonine synthase (EC 4.2.3.1). Genes: SAMN05444004_10390 (A0A1H3MJK1)
  O-phospho-L-homoserine + H2O = L-threonine + phosphate [RHEA:10840]

Not placed at a step:
Other members. Genes: SAMN05444004_11911 (A0A1H3TQ78)

Pathway: L-threonine biosynthesis (amino-acid biosynthesis) in Jannaschia faecimaris.
